Organism: Spirodela polyrhiza
Source: MapMan bin assignment (MapMan store resource 545)

Genes assigned to this bin (3):
- spipo18g0024400
- spipo19g0011700
- spipo4g0087900

MapMan bin: Protein homeostasis > protein quality control > ER Quality Control (ERQC) machinery > calnexin/calreticulin chaperone system > CNX-CRT cycle > ER luminal lectin chaperone (CRT)
Identifier: 19.1.1.1.1.2
Parent bin: Protein homeostasis > protein quality control > ER Quality Control (ERQC) machinery > calnexin/calreticulin chaperone system > CNX-CRT cycle
